A KEGG organism pathway
Organism: Apaloderma vittatum (bar-tailed trogon) (Eukaryotes > Animals > Birds > other Telluraves)
Projected from a reference pathway through KEGG orthologs, so not all of it need apply to this organism.
Only part of this genome's gene assignments is listed here.

[Interactions and regulation (reference wiring, genes placed by orthology)]
- Calcium cation activates 104271499 [CALM]/104274806 [CALM]/104279037 [CALM].
- 104271499 [CALM]/104274806 [CALM]/104279037 [CALM] activates MYLK3 group (MYLK3, 104269714 [MYLK], 104271005 [MYLK], 104273126 [MYLK], 104274243 [MYLK]) and NOS1/NOS2.
- MYLK3 group activates MYL4/104270672 [MYL2]/104274584 [MYL3] by phosphorylation.
- NOS1/NOS2 activates Nitric oxide.
- GNB1 group (GNB1, GNB3, GNB5, GNG2, GNG4, GNG5, GNG10, GNG12, GNG13, GNGT2, 104268582 [GNAI], 104272228 [GNAI], 104274079 [GNB4]) activates PIK3CG/PIK3R6 and PRKCE.
- GNB1 group inhibits ADCY5 group (ADCY5, ADCY8, ADCY9, 104269827 [ADCY7]).
- PRKCE activates KRAS group (KRAS, NRAS, RRAS2, MRAS, 104273878 [HRAS]), SLC9A1 and MYLK3 group.
- KRAS group activates RAF1.
- RAF1 activates MAP2K1/MAP2K2 by phosphorylation.
- MAP2K1/MAP2K2 activates MAPK1 by phosphorylation.
- MAPK1 activates RPS6KB1 by phosphorylation.
- MAPK1 activates SLC9A1.
- RPS6KB1 activates RPS6.
- ADCY5 group activates 3',5'-Cyclic AMP.
- 3',5'-Cyclic AMP activates 104272387 [PKA].
- PIK3CG/PIK3R6 acts indirectly on 104279847 [AKT]/104281165 [AKT] (phosphorylation).
- 104279847 [AKT]/104281165 [AKT] activates NOS1/NOS2, MAPK1 and PDE3B by phosphorylation.
- 104279847 [AKT]/104281165 [AKT] indirectly activates MTOR.
- MTOR activates RPS6KB1 by phosphorylation.
- MAPK1 activates RPS6KB1.
- MAPK1 induces expression of EGR1 and JAG1.
- EGR1 induces expression of SPP1.
- PDE3B inhibits 3',5'-Cyclic AMP.
- JAG1 induces expression of CCND1.
- GNB3 group (GNB1, GNB3, GNB5, GNG2, GNG4, GNG5, GNG10, GNG12, GNG13, GNGT2, 104268986 [GNAQ], 104274079 [GNB4]) activates PRKAA1 group (PRKAA1, PRKAA2, PRKAB1, PRKAB2, PRKAG2, 104271935 [PRKAG]), KRAS group and PLCB2/PLCB1/PLCB4.
- PLCB2/PLCB1/PLCB4 activates D-myo-Inositol 1,4,5-trisphosphate and Diacylglycerol.
- Diacylglycerol activates PRKCE.
- D-myo-Inositol 1,4,5-trisphosphate activates ITPR3.
- PRKAA1 group indirectly induces expression of PPARGC1A and 104269119 [KLF2].
- PPARGC1A induces expression of NRF1 and TFAM.
- 104269119 [KLF2] induces expression of NOS1/NOS2.
- PIK3C3/PIK3R4 binds BECN1.
- TGFBR1 activates SMAD2/SMAD3.
- SMAD2/SMAD3 binds SMAD4.
- The complex of SMAD4 + SMAD2/SMAD3 induces expression of ACTA2 and CCN2/104277721 [CTGF].
- HDAC4 represses expression of MEF2A/MEF2C.
- MEF2A/MEF2C induces expression of 104269119 [KLF2].
- PLAT inhibits Fibrin.

[Genes]
- 104269714: myosin light chain kinase, smooth muscle-like [K00907; EC 2.7.11.18]
- 104271005: myosin light chain kinase 3-like [K00907; EC 2.7.11.18]
- 104273126: myosin light chain kinase, smooth muscle isoform X1 [K00907; EC 2.7.11.18]
- 104274243: neurofilament heavy polypeptide-like [K00907; EC 2.7.11.18]
- MYLK3 (104277033): myosin light chain kinase 3 [K00907; EC 2.7.11.18]
- PIK3C3 (104274277): phosphatidylinositol 3-kinase [K00914; EC 2.7.1.137]
- PLAT (104271662): tissue plasminogen activator [K01343; EC 3.4.21.68]
- 104271499: calmodulin-A-like [K02183]
- 104274806: LOW QUALITY PROTEIN: calmodulin-A-like [K02183]
- 104279037: calmodulin-like protein 4 [K02183]
- 104273878: GTPase HRas [K02833]
- RPS6 (104271255): small subunit ribosomal protein S6e [K02991]
- AGTR1 (104268662): type-1 angiotensin II receptor [K04166]
- 104272387: cAMP-dependent protein kinase catalytic subunit beta [K04345; EC 2.7.11.11]
- GNG12 (104270838): guanine nucleotide-binding protein G(I)/G(S)/G(O) subunit gamma-12 [K04347]
- RAF1 (104274018): RAF proto-oncogene serine/threonine-protein kinase [K04366; EC 2.7.11.1]
- MAP2K1 (104270203): dual specificity mitogen-activated protein kinase kinase 1 [K04368; EC 2.7.12.2]
- MAP2K2 (104281173): dual specificity mitogen-activated protein kinase kinase 2 [K04369; EC 2.7.12.2]
- MAPK1 (104274457): mitogen-activated protein kinase 1 [K04371; EC 2.7.11.24]
- MEF2C (104278971): myocyte-specific enhancer factor 2C [K04454]
- 104279847: RAC-alpha serine/threonine-protein kinase [K04456; EC 2.7.11.1]
- 104281165: RAC-gamma serine/threonine-protein kinase isoform X1 [K04456; EC 2.7.11.1]
- SMAD2 (104269454): mothers against decapentaplegic homolog 2 [K04500]
- SMAD4 (104274580): mothers against decapentaplegic homolog 4 [K04501]
- CCND1 (104269354): G1/S-specific cyclin-D1 [K04503]
- GNB1 (104272475): guanine nucleotide-binding protein G(I)\/G(S)\/G(T) subunit beta-1 [K04536]
- 104274079: guanine nucleotide-binding protein subunit beta-4 isoform X1 [K04538]
- GNB5 (104268408): guanine nucleotide-binding protein subunit beta-5 [K04539]
- GNG4 (104266975): guanine nucleotide-binding protein G(I)/G(S)/G(O) subunit gamma-4 [K04541]
- GNG5 (104269743): guanine nucleotide-binding protein G(I)\/G(S)\/G(O) subunit gamma-5 [K04542]
- GNG10 (104276392): guanine nucleotide-binding protein G(I)/G(S)/G(O) subunit gamma-10 [K04545]
- GNG13 (104281497): guanine nucleotide-binding protein G(I)/G(S)/G(O) subunit gamma-13 [K04547]
- GNGT2 (104270362): guanine nucleotide-binding protein G(I)/G(S)/G(O) subunit gamma-T2 [K04549]
- 104268582: guanine nucleotide-binding protein G(i) subunit alpha-1 [K04630]
- 104272228: guanine nucleotide-binding protein G(k) subunit alpha-like [K04630]
- 104268986: guanine nucleotide-binding protein G(q) subunit alpha [K04634]
- GNA13 (104277477): guanine nucleotide-binding protein subunit alpha-13 [K04639]
- TGFBR1 (104276039): TGF-beta receptor type-1 [K04674; EC 2.7.11.30]
- RPS6KB1 (104275523): ribosomal protein S6 kinase beta [K04688; EC 2.7.11.1]
- ITPR3 (104276386): inositol 1,4,5-trisphosphate receptor type 3 [K04960]
- SLC9A1 (104281496): sodium/hydrogen exchanger 1 [K05742]
- 104268437: solute carrier family 8 (sodium/calcium exchanger) [K05849]
- SLC8A3 (104274339): solute carrier family 8 (sodium/calcium exchanger) [K05849]
- PLCB2 (104273405): 1-phosphatidylinositol 4,5-bisphosphate phosphodiesterase beta-2 [K05858; EC 3.1.4.11]
- PLCB1 (104277566): 1-phosphatidylinositol 4,5-bisphosphate phosphodiesterase beta-1 [K05858; EC 3.1.4.11]
- PLCB4 (104280343): 1-phosphatidylinositol 4,5-bisphosphate phosphodiesterase beta-4 isoform X1 [K05858; EC 3.1.4.11]
- JAG1 (104277349): protein jagged-1 [K06052]
- SPP1 (104273333): secreted phosphoprotein 1 [K06250]
- 104277721: connective tissue growth factor (insulin-like growth factor-binding protein 8) [K06827]
- CCN2 (104281095): connective tissue growth factor (insulin-like growth factor-binding protein 8) [K06827]
- PRKAA1 (104268036): 5'-AMP-activated protein kinase, catalytic alpha subunit [K07198; EC 2.7.11.31]
- PRKAA2 (104274123): 5'-AMP-activated protein kinase, catalytic alpha subunit [K07198; EC 2.7.11.31]
- PRKAB1 (104273071): 5'-AMP-activated protein kinase, regulatory beta subunit [K07199]
- PRKAB2 (104277468): 5'-AMP-activated protein kinase, regulatory beta subunit [K07199]
- 104271935: 5'-AMP-activated protein kinase, regulatory gamma subunit [K07200]
- PRKAG2 (104279139): 5'-AMP-activated protein kinase, regulatory gamma subunit [K07200]
- PPARGC1A (104276226): alpha peroxisome proliferator-activated receptor gamma coactivator 1-alpha [K07202]
- MTOR (104271727): serine/threonine-protein kinase mTOR [K07203; EC 2.7.11.1]
- GNB3 (104268961): guanine nucleotide-binding protein G(I)\/G(S)\/G(T) subunit beta-3 isoform X1 [K07825]
- GNG2 (104280123): guanine nucleotide-binding protein G(I)\/G(S)\/G(O) subunit gamma-2 [K07826]
- KRAS (104273514): GTPase KRas isoform X1 [K07827]
- NRAS (104276512): GTPase NRas [K07828]
- RRAS2 (104278236): ras-related protein R-Ras2 [K07830]
- MRAS (104269292): ras-related protein M-Ras [K07831]
- ADCY5 (104270788): adenylate cyclase type 5 [K08045; EC 4.6.1.1]
- 104269827: adenylate cyclase type 7-like [K08047; EC 4.6.1.1]
- ADCY8 (104279107): adenylate cyclase type 8 [K08048; EC 4.6.1.1]
- ADCY9 (104273239): adenylate cyclase type 9 [K08049; EC 4.6.1.1]
- PIK3R4 (104271538): phosphoinositide-3-kinase, regulatory subunit 4 [K08333; EC 2.7.11.1]
- BECN1 (104268258): beclin [K08334]
- EGR1 (104269915): early growth response protein 1 [K09203]
- MEF2A (104279926): myocyte-specific enhancer factor 2A [K09260]
- 104270672: myosin regulatory light chain 2A, cardiac muscle isoform [K10351]
- HDAC4 (104275060): histone deacetylase 4/5 [K11406; EC 3.5.1.98]
- TFAM (104274213): transcription factor A, mitochondrial [K11830]
- NRF1 (104278141): nuclear respiratory factor 1 [K11831]
- ACTA2 (104268890): actin, aortic smooth muscle isoform X1 [K12313]
- 104274584: myosin light chain 1, cardiac muscle [K12749]
- MYL4 (104272512): myosin light chain 4 [K12750]
- NOS1 (104270931): nitric-oxide synthase, brain [K13240; EC 1.14.13.39]
- NOS2 (104271221): nitric-oxide synthase, inducible [K13241; EC 1.14.13.39]
- PDE3B (104274068): cGMP-inhibited 3',5'-cyclic phosphodiesterase B [K13296; EC 3.1.4.17]
- 104269119: Krueppel-like factor 2 [K17845]
- PRKCE (104271105): protein kinase C epsilon type [K18050; EC 2.7.11.13]
- PIK3CG (104267086): phosphatidylinositol-4,5-bisphosphate 3-kinase catalytic subunit gamma [K21289; EC 2.7.1.153]
- PIK3R6 (104280093): phosphoinositide-3-kinase regulatory subunit 5/6 [K21290]
- SMAD3 (104272721): mothers against decapentaplegic homolog 3 [K23605]

This pathway is Apelin signaling pathway - Apaloderma vittatum (bar-tailed trogon).
KEGG pathway avit04371
Class: Environmental Information Processing > Signal transduction
